L13a-mediated translational silencing of Ceruloplasmin expression

Organism: Schizosaccharomyces pombe
Source: Reactome R-SPO-156827

Inferred computationally, by protein orthology, from the curated human pathway; names of forms and residue numbers follow that pathway's proteins.

Part of: Eukaryotic Translation Initiation

Evidence (PubMed): 14567916, 9257859, 12588972, 11533233

Steps (the source gives no order):

Reaction 1: Dissociation of L13a from the 60s ribosomal subunit
Inputs: 60S ribosomal complex
Outputs: 60s ribosomal complex lacking L13a subunit + Homologues of RPL13A
Compartment: cytosol
Where:
  60S ribosomal complex = complex of Homologues of RPL27A, rpl2502, RPL13, rpl101, RPL35, RPL26, Homologues of RPL8, Ghost homologue of 5S rRNA, rpl44, Ghost homologue of 28S rRNA, rpp0, Ghost homologue of RPL37A, Homologues of RPL13A, Homologues of RPL37, rpl2401, rpl2702, Homologues of RPL18A, rpl3001, rpl8, RPL10,RPL10L, rpl1702, Homologues of RPL11, Ghost homologue of RPL22,RPL22L1, Homologues of RPLP1, Homologues of RPL12, Homologues of RPL18, Ghost homologue of RPL34, RPL14, RPL35A, Homologues of RPL21, RPL29, Ghost homologue of 5.8S rRNA, rpl1902, rpl502, Ghost homologue of RPL41, rpl402, rpl701, rpl901, Homologues of RPL36, RPL31, rpl3801, rpl3201, rpl42, RPL3,RPL3L, rpp203, Homologues of RPL23, Homologues of RPL15, RPL39, Ghost homologue of RPL40, RPL6
  Homologues of RPL27A = any of rpl2802, rpl2801
  Homologues of RPL8 = any of rpl801, rpl802, rpl803
  Homologues of RPL13A = any of rpl1602, rpl1601
  Homologues of RPL37 = any of RPL37 (rpl3702), RPL37 (rpl3703)
  Homologues of RPL18A = any of rpl2001, rpl2002
  RPL10,RPL10L = any of rpl1001(2-214), Homologues of RPL10L
  Homologues of RPL10L = any of rpl1001(1-214), rpl1002
  Homologues of RPL11 = any of rpl1101, rpl1102
  Homologues of RPLP1 = any of rpp101, rpp102
  Homologues of RPL12 = any of rpl1201, rpl1202
  Homologues of RPL18 = any of rpl1801, rpl1802
  Homologues of RPL21 = any of rpl2102, rpl2101
  Homologues of RPL36 = any of rpl3602, rpl3601
  RPL3,RPL3L = any of rpl301(2-403), Homologues of RPL3L
  Homologues of RPL3L = any of rpl302, rpl301(1-407)
  Homologues of RPL23 = any of rpl2301, rpl2302
  Homologues of RPL15 = any of RPL15, rpl1502
  60s ribosomal complex lacking L13a subunit = complex of Homologues of RPL27A, rpl2502, RPL13, rpl101, RPL35, RPL26, Homologues of RPL8, Ghost homologue of 5S rRNA, rpl44, Ghost homologue of 28S rRNA, rpp0, Ghost homologue of RPL37A, Homologues of RPL37, rpl2401, rpl2702, Homologues of RPL18A, rpl3001, rpl8, RPL10,RPL10L, rpl1702, Homologues of RPL11, Ghost homologue of RPL22,RPL22L1, Homologues of RPLP1, Homologues of RPL12, Homologues of RPL18, Ghost homologue of RPL34, RPL14, RPL35A, Homologues of RPL21, RPL29, Ghost homologue of 5.8S rRNA, rpl1902, rpl502, Ghost homologue of RPL41, rpl402, rpl701, rpl901, Homologues of RPL36, RPL31, rpl3801, rpl3201, rpl42, RPL3,RPL3L, rpp203, Homologues of RPL23, Homologues of RPL15, RPL39, Ghost homologue of RPL40, RPL6
Evidence (PubMed): 14567916

Reaction 2: Association of phospho-L13a with GAIT element of Ceruloplasmin mRNA
Inputs: Homologues of p-RPL13A + 43S: Ceruloplasmin mRNA:eIF4F:eIF4B:eIF4H:PABP
Outputs: phospho-L13a associated wth the 3' UTR GAIT element of ceruloplasmin mRNA within the translation initiation complex
Compartment: cytosol
Where:
  Homologues of p-RPL13A = any of phospho-rpl1602, phospho-rpl1601
  phospho-rpl1602: with phosphorylated residue
  phospho-rpl1601: with phosphorylated residue
  43S: Ceruloplasmin mRNA:eIF4F:eIF4B:eIF4H:PABP = complex of eIF4F, sce3(1-611), Ghost homologue of Ceruloplasmin mRNA, sce3(2-248), 43S complex, Homologues of PABPC1
  eIF4F = complex of tif471, tif452, eIF4A subunits complex
  eIF4A subunits complex = complex of EIF4A1 (tif1), EIF4A2 (tif1)
  43S complex = complex of eIF3 subunits complex, ternary complex, 40S ribosomal complex, tif11
  eIF3 subunits complex = complex of Ghost homologue of EIF3L, tif35, EIF3B (SPAC25G10.08), int6, EIF3J (SPAC3A12.13c), tif32, nip1, EIF3M, Ghost homologue of EIF3K, moe1, EIF3F, EIF3H, sum1
  ternary complex = complex of eIF2:GTP, Met-tRNAi
  eIF2:GTP = complex of EIF2S1:EIF2S2:EIF2S3, GTP
  EIF2S1:EIF2S2:EIF2S3 = complex of EIF2S3 (tif213), tif211, tif212
  40S ribosomal complex = complex of rps1002, Homologues of RPS15, Homologues of RPS5, Homologues of RPS16, RPS4X,RPS4Y1,RPS4Y2, RPS3, RPS27, rps2501, RPS20, Homologues of RPS24, rps101, rps802, Ghost homologue of 18S rRNA, rps1201, Ghost homologue of RPS27A(77-156), Homologues of RPS15A, rps2602, RPS2(1-293), rps602, Homologues of RPS18, RPS13, Ghost homologue of FAU, Homologues of RPS14, rps1901, RPS29, Homologues of RPS17, RPS7, Homologues of RPS23, Homologues of RPS11, rps001, RPS21, Homologues of RPS28, rps901
  Homologues of RPS15 = any of rps1501, rps1502
  Homologues of RPS5 = any of RPS5, rps502
  Homologues of RPS16 = any of rps1601, rps1602
  RPS4X,RPS4Y1,RPS4Y2 = any of Homologues of RPS4X, Homologues of RPS4Y1
  Homologues of RPS4X = any of rps401(2-263), rps402(2-263)
  Homologues of RPS4Y1 = any of rps401(1-263), rps403, rps402(1-263)
  Homologues of RPS24 = any of rps2401, rps2402
  Homologues of RPS15A = any of rps2201, rps2202
  Homologues of RPS18 = any of rps1801, rps1802
  Homologues of RPS14 = any of rps1401, rps1402
  Homologues of RPS17 = any of rps1701, rps1702
  Homologues of RPS23 = any of RPS23, rps2302
  Homologues of RPS11 = any of rps1101, rps1102
  Homologues of RPS28 = any of rps2801, rps2802
  Homologues of PABPC1 = any of pab1(1-636), rnp24, crp79
  phospho-L13a associated wth the 3' UTR GAIT element of ceruloplasmin mRNA within the translation initiation complex = complex of Homologues of p-RPL13A, 43S: Ceruloplasmin mRNA:eIF4F:eIF4B:eIF4H:PABP
Evidence (PubMed): 14567916, 12588972
Follows, from another pathway: Formation of translation initiation complexes yielding circularized Ceruloplasmin mRNA in a 'closed-loop' conformation (in Translation initiation complex formation)

Participating genes (123): SPAC25G10.08, SPAC3A12.13c, crp79, eif3f, eif3h, eif3m, int6, moe1, nip1, pab1, rnp24, rpl1001, rpl1002, rpl101, rpl1101, rpl1102, rpl1201, rpl1202, rpl13, rpl14, rpl15, rpl1502, rpl1601, rpl1602, rpl1702, rpl1801, rpl1802, rpl1902, rpl2001, rpl2002, rpl2101, rpl2102, rpl2301, rpl2302, rpl2401, rpl2502, rpl26, rpl2702, rpl2801, rpl2802, rpl29, rpl3001, rpl301, rpl302, rpl31, rpl3201, rpl35, rpl35a, rpl3601, rpl3602, rpl3702, rpl3703, rpl3801, rpl39, rpl402, rpl42, rpl44, rpl502, rpl6, rpl701, rpl8, rpl801, rpl802, rpl803, rpl901, rpp0, rpp101, rpp102, rpp203, rps001, rps1002, rps101, rps1101, rps1102, rps1201, rps13, rps1401, rps1402, rps1501, rps1502, rps1601, rps1602, rps1701, rps1702, rps1801, rps1802, rps1901, rps2, rps20, rps21, rps2201, rps2202, rps23, rps2302, rps2401, rps2402, rps2501, rps2602, rps27, rps2801, rps2802, rps29, rps3, rps401, rps402, rps403, rps5, rps502, rps602, rps7, rps802, rps901, sce3, sum1, tif1, tif11, tif211, tif212, tif213, tif32, tif35, tif452, tif471